Sobic.006G065800 targets
Sorghum bicolor, PlantRegMap

Method: promoter scan with the factor's binding motif, no further support

Genes with the motif in their promoter (145):
Sobic.002G044100, Sobic.005G094001, Sobic.006G127700, Sobic.005G219000, Sobic.003G329400, Sobic.006G034250, Sobic.002G026200, Sobic.001G338500, Sobic.006G014100, Sobic.004G338600, Sobic.003G286400, Sobic.009G108400, Sobic.004G051133, Sobic.001G437600, Sobic.001G502200, Sobic.008G019900, Sobic.001G108500, Sobic.010G176700, Sobic.003G402400, Sobic.001G256000, Sobic.007G088200, Sobic.003G134900, Sobic.004G143625, Sobic.008G002100, Sobic.010G191800,
Sobic.002G219800, Sobic.005G056500, Sobic.003G062500, Sobic.005G230900, Sobic.002G175000, Sobic.010G026600, Sobic.007G010550, Sobic.001G349800, Sobic.006G241200, Sobic.008G058800, Sobic.003G198850, Sobic.001G068066, Sobic.002G230800, Sobic.002G036800, Sobic.001G301400, Sobic.010G088300, Sobic.005G177600, Sobic.003G026700, Sobic.001G520800, Sobic.007G070000, Sobic.002G044800, Sobic.003G087700, Sobic.002G380000, Sobic.010G037600, Sobic.002G197500,
Sobic.002G307400, Sobic.006G190850, Sobic.002G283900, Sobic.001G283300, Sobic.009G152200, Sobic.005G059500, Sobic.001G502100, Sobic.001G311100, Sobic.003G090700, Sobic.005G006500, Sobic.001G465700, Sobic.007G012800, Sobic.010G232100, Sobic.007G215600, Sobic.001G400400, Sobic.002G028300, Sobic.004G284500, Sobic.001G058200, Sobic.003G163100, Sobic.001G325500, Sobic.006G032000, Sobic.003G122500, Sobic.003G012900, Sobic.003G102000, Sobic.010G181200,
Sobic.004G122900, Sobic.005G023301, Sobic.008G021601, Sobic.007G141801, Sobic.001G067900, Sobic.004G200400, Sobic.007G128100, Sobic.008G090600, Sobic.001G114550, Sobic.010G079800, Sobic.004G021100, Sobic.009G085001, Sobic.008G147400, Sobic.008G089750, Sobic.002G092801, Sobic.009G070000, Sobic.006G204100, Sobic.003G183000, Sobic.007G108500, Sobic.004G000900, Sobic.004G049900, Sobic.001G182200, Sobic.004G156000, Sobic.002G072600, Sobic.001G035000,
Sobic.001G137500, Sobic.004G166900, Sobic.009G059600, Sobic.010G001100, Sobic.002G144150, Sobic.007G180300, Sobic.004G074300, Sobic.004G114200, Sobic.010G065500, Sobic.001G377200, Sobic.003G377800, Sobic.001G290300, Sobic.009G065300, Sobic.010G222000, Sobic.004G147300, Sobic.002G091200, Sobic.003G284400, Sobic.006G151600, Sobic.010G065400, Sobic.010G035801, Sobic.003G195150, Sobic.007G189100, Sobic.001G196500, Sobic.007G078500, Sobic.007G175900,
Sobic.007G101300, Sobic.006G263100, Sobic.009G223300, Sobic.010G079700, Sobic.002G280800, Sobic.004G099100, Sobic.010G124133, Sobic.002G028201, Sobic.001G010100, Sobic.005G183600, Sobic.007G057700, Sobic.003G406240, Sobic.006G049600, Sobic.008G142100, Sobic.009G045200, Sobic.007G050900, Sobic.002G417300, Sobic.006G120200, Sobic.005G001200, Sobic.008G038700
